Pathway: Pinene, camphor and geraniol degradation - Sphingorhabdus lacus
KEGG pathway slaa00907
Organism: Sphingorhabdus lacus (Prokaryotes > Bacteria > Alphaproteobacteria > Sphingorhabdus)
Projected from a reference pathway through KEGG orthologs, so not all of it need apply to this organism.
Only part of this genome's gene assignments is listed here.
Class: Metabolism > Metabolism of terpenoids and polyketides

Reactions:
  3-Hydroxy-3-(4-methylpent-3-en-1-yl)glutaryl-CoA => 7-Methyl-3-oxo-6-octenoyl-CoA. 3-Hydroxy-3-(4-methylpent-3-en-1-yl)glutaryl-CoA <=> 7-Methyl-3-oxo-6-octenoyl-CoA + Acetate (R08090, EC 4.1.3.4). Catalysed by hydroxymethylglutaryl-CoA lyase: EUU25_14065.
  7-Methyl-3-oxo-6-octenoyl-CoA => 5-Methylhex-4-enoyl-CoA. 7-Methyl-3-oxo-6-octenoyl-CoA + CoA <=> 5-Methylhex-4-enoyl-CoA + Acetyl-CoA (R08091, EC 2.3.1.16). Catalysed by acetyl-CoA acyltransferase: EUU25_08570, EUU25_11515, EUU25_14950.
  (2E)-5-Methylhexa-2,4-dienoyl-CoA => 3-Hydroxy-5-methylhex-4-enoyl-CoA. (2E)-5-Methylhexa-2,4-dienoyl-CoA + H2O <=> 3-Hydroxy-5-methylhex-4-enoyl-CoA (R08093, EC 4.2.1.17). Catalysed by enoyl-CoA hydratase: EUU25_01235; 3-hydroxyacyl-CoA dehydrogenase / enoyl-CoA hydratase / 3-hydroxybutyryl-CoA epimerase: EUU25_02525.
  3-Hydroxy-5-methylhex-4-enoyl-CoA => 5-Methyl-3-oxo-4-hexenoyl-CoA. 3-Hydroxy-5-methylhex-4-enoyl-CoA + NAD+ <=> 5-Methyl-3-oxo-4-hexenoyl-CoA + NADH + H+ (R08094, EC 1.1.1.35). Catalysed by 3-hydroxyacyl-CoA dehydrogenase / enoyl-CoA hydratase / 3-hydroxybutyryl-CoA epimerase: EUU25_02525.
  5-Methyl-3-oxo-4-hexenoyl-CoA => 3-Methylcrotonyl-CoA. 5-Methyl-3-oxo-4-hexenoyl-CoA + CoA <=> 3-Methylcrotonyl-CoA + Acetyl-CoA (R08095, EC 2.3.1.16). Catalysed by acetyl-CoA acyltransferase: EUU25_08570, EUU25_11515, EUU25_14950.
  cis-2-Methyl-5-isopropylhexa-2,5-dienoyl-CoA => 3-Hydroxy-2,6-dimethyl-5-methylene-heptanoyl-CoA. cis-2-Methyl-5-isopropylhexa-2,5-dienoyl-CoA + H2O <=> 3-Hydroxy-2,6-dimethyl-5-methylene-heptanoyl-CoA (R06411, EC 4.2.1.17). Catalysed by enoyl-CoA hydratase: EUU25_01235; 3-hydroxyacyl-CoA dehydrogenase / enoyl-CoA hydratase / 3-hydroxybutyryl-CoA epimerase: EUU25_02525.
  trans-2-Methyl-5-isopropylhexa-2,5-dienoyl-CoA => 3-Hydroxy-2,6-dimethyl-5-methylene-heptanoyl-CoA. trans-2-Methyl-5-isopropylhexa-2,5-dienoyl-CoA + H2O <=> 3-Hydroxy-2,6-dimethyl-5-methylene-heptanoyl-CoA (R06412, EC 4.2.1.17). Catalysed by enoyl-CoA hydratase: EUU25_01235; 3-hydroxyacyl-CoA dehydrogenase / enoyl-CoA hydratase / 3-hydroxybutyryl-CoA epimerase: EUU25_02525.
